Teichoic acid biosynthesis - Candidatus Syntrophocurvum alkaliphilum
KEGG pathway salq00552
Organism: Candidatus Syntrophocurvum alkaliphilum (Prokaryotes > Bacteria > Clostridia > Syntrophocurvum)
Projected from a reference pathway through KEGG orthologs, so not all of it need apply to this organism.
Class: Metabolism > Glycan biosynthesis and metabolism

[Reactions]
  di-trans,poly-cis-Undecaprenyl diphosphate => di-trans,poly-cis-Undecaprenyl phosphate. di-trans,poly-cis-Undecaprenyl diphosphate + H2O <=> di-trans,poly-cis-Undecaprenyl phosphate + Orthophosphate (R05627, EC 3.6.1.27). Catalysed by undecaprenyl-diphosphatase: SYNTR_2242, SYNTR_1057.
  UDP-N-acetyl-D-glucosamine + di-trans,poly-cis-Undecaprenyl phosphate => N-Acetyl-alpha-D-glucosaminyl-diphospho-ditrans,octacis-undecaprenol. UDP-N-acetyl-D-glucosamine + di-trans,poly-cis-Undecaprenyl phosphate <=> N-Acetyl-alpha-D-glucosaminyl-diphospho-ditrans,octacis-undecaprenol + UMP (R12859, EC 2.7.8.33). Catalysed by UDP-GlcNAc:undecaprenyl-phosphate/decaprenyl-phosphate GlcNAc-1-phosphate transferase: SYNTR_1894, SYNTR_0387.
  N-Acetyl-alpha-D-glucosaminyl-diphospho-ditrans,octacis-undecaprenol + UDP-N-acetyl-D-mannosamine => N-Acetyl-beta-D-mannosaminyl-(1->4)-N-acetyl-alpha-D-glucosaminyl-diphospho-ditrans,octacis-undecaprenol. UDP-N-acetyl-D-mannosamine + N-Acetyl-alpha-D-glucosaminyl-diphospho-ditrans,octacis-undecaprenol <=> N-Acetyl-beta-D-mannosaminyl-(1->4)-N-acetyl-alpha-D-glucosaminyl-diphospho-ditrans,octacis-undecaprenol + UDP (R06129, EC 2.4.1.187). Catalysed by N-acetylglucosaminyldiphosphoundecaprenol N-acetyl-beta-D-mannosaminyltransferase: SYNTR_2147.
  UDP-D-glucose + 1,2-Diacyl-sn-glycerol => alpha-Glc-DAG. UDP-D-glucose + 1,2-Diacyl-sn-glycerol <=> UDP + alpha-Glc-DAG (R12902, EC 2.4.1.337). Catalysed by 1,2-diacylglycerol 3-alpha-glucosyltransferase: SYNTR_1089.

[Other genes on the map]
  SYNTR_1893: Cell envelope-associated transcriptional attenuator LytR-CpsA-Psr, subfamily M [K01005; EC 2.7.8.-]
